Organism: Sediminitomix flava. Proteins placed by automatic annotation (unreviewed entries).

Member: glycine hydroxymethyltransferase (EC 2.1.2.1). Genes: glyA (BC781_109198, A0A315ZNX3)
  (6R)-5,10-methylene-5,6,7,8-tetrahydrofolate + glycine + H2O = (6S)-5,6,7,8-tetrahydrofolate + L-serine [RHEA:15481]
Member: formate--tetrahydrofolate ligase (EC 6.3.4.3). Genes: fhs (BC781_101375, A0A315ZEN3)
  (6S)-5,6,7,8-tetrahydrofolate + formate + ATP = (6R)-10-formyltetrahydrofolate + ADP + phosphate [RHEA:20221]
Member: methylenetetrahydrofolate dehydrogenase (NADP(+)) (EC 1.5.1.5); methenyltetrahydrofolate cyclohydrolase (EC 3.5.4.9). Genes: folD (BC781_103609, A0A315ZYB9)
  (6R)-5,10-methylene-5,6,7,8-tetrahydrofolate + NADP(+) = (6R)-5,10-methenyltetrahydrofolate + NADPH [RHEA:22812]
  (6R)-5,10-methenyltetrahydrofolate + H2O = (6R)-10-formyltetrahydrofolate + H(+) [RHEA:23700]
Other members. Genes: BC781_106236 (A0A315Z7E3)

Pathway: tetrahydrofolate interconversion (one-carbon metabolism) in Sediminitomix flava.
